DUMP biosynthesis in Rhinolophus ferrumequinum

Class: Pyrimidine metabolism. Proteins placed by automatic annotation (unreviewed entries).

Sub-pathway: dUMP from dCTP (dUTP route)
Step 2 of 2: dUTP diphosphatase (EC 3.6.1.23). Genes: DUT (A0A671DXU4), ENSRFEG00010018948.1 (A0A671FXK9)
  dUTP + H2O = dUMP + diphosphate + H(+) [RHEA:10248]
